Mycolic acid biosynthesis in Nocardiopsis metallicus

Class: Lipid metabolism. Proteins placed by automatic annotation (unreviewed entries).

Member: enoyl-[acyl-carrier-protein] reductase (NADH) (EC 1.3.1.9). Genes: HNR07_002190 (A0A840W6T4), HNR07_000088 (A0A840W788)
  a 2,3-saturated acyl-[ACP] + NAD(+) = a (2E)-enoyl-[ACP] + NADH + H(+) [RHEA:10240]
